Organism: Arabidopsis lyrata
Source: AlyrataCyc enzyme list, placed on PMN pathways by enzyme name (computationally predicted pathway/genome database)

Steps:
1. UDP-α-D-glucose + a 1,3-β-D-glucan => a 1,3-β-D-glucan + UDP (EC 2.4.1.34)
   enzyme: callose synthase, encoded by AL6G49320, AL3G18410, AL3G45540, AL3G26900, AL5G40990, AL3G27090, AL1G15440, AL4G27310, AL4G33060, AL4G25530, AL80U10070, AL1G16510, AL6G23590, AL6G48520

Genes (14): AL6G49320, AL3G18410, AL3G45540, AL3G26900, AL5G40990, AL3G27090, AL1G15440, AL4G27310, AL4G33060, AL4G25530, AL80U10070, AL1G16510, AL6G23590, AL6G48520

This is the pathway 1,3-β-D-glucan biosynthesis

Identifier: PWY-6773
Synonyms: callose biosynthesis
Pathway class: Polysaccharide Biosynthesis
Evidence in the reference record: computational

Summary (from the reference record of this pathway):
Cell walls of higher plants contain callose, which is a linear homopolysaccharide made up a 1,3-β-D-glucan with β-1,6 branches. Callose plays an important role in many processes associated with plant development and in response to environmental stimuli in the form of abiotic and biotic stresses. Callose is also a transitory component of cell plate involved in the formation of new walls during cell division. It is a structural component of plasmodesmatal canals, and is also found in developing cell walls of fibre cells and cotton seed hairs [PMID 19410266]. The source for the sugar units for callose biosynthesis is UDP-D-glucose, and the main enzyme in callose biosynthesis is callose synthase. The molecular mechanism underlying callose biosynthesis is still poorly understood. Molecular studies have revealed a set of genes in Arabidopsis genome that catalyze and degrade callose [PMID 19286936]. 12 glucan synthase like (GSL) genes appear to be involved in male gametogenesis in Arabidopsis [PMID 18315544]. Two genes, GSL1 and GSL5, are also known to play a role in pollen development and fertility [PMID 16021399]. Callose is degraded by β-1,3-glucanases [PMID 11785931]. See [PMID 19816126] for a review.
